One subsystem of AGORA2 Schlesneria paludicola DSM 18645, a genome-scale metabolic model of Schlesneria paludicola DSM 18645, version 2.01: 18 reactions and 14 genes.

reaction | equation | compartment | EC | gene rule | PMID
L-aspartate oxidase | L-aspartate + H2O + O2 → Hydrogen peroxide + Ammonium + Oxaloacetate | cytosol | 1.4.3.16 | g.24393.CDS.3594 | -
L-aspartate oxidase | L-aspartate + Fumarate → H+ + Iminoaspartate + Succinate | cytosol | 1.4.3.16 | - | -
quinolinate synthase | Dihydroxyacetone phosphate + Iminoaspartate → 2 H2O + phosphate + quinolinate(2-) | cytosol | 4.1.99.- | 1123242.3.5048.peg | -
Nicotinate-Nucleotide Diphosphorylase (Carboxylating) | 2 H+ + 5-Phospho-alpha-D-ribose 1-diphosphate + quinolinate(2-) → CO2 + Nicotinate D-ribonucleotide + Diphosphate | cytosol | 2.4.2.19 | 1123242.3.4264.peg | -
Nicotinate-Nucleotide Adenylyltransferase | ATP + H+ + Nicotinate D-ribonucleotide → Deamino-NAD+ + Diphosphate | cytosol | 2.7.7.1, 2.7.7.18 | 1123242.3.4193_4.peg | -
NAD synthase (nh3) | ATP + Deamino-NAD+ + Ammonium → AMP + H+ + NAD+ + Diphosphate | cytosol | 6.3.1.5, 6.3.5.1 | 1123242.3.347.peg | -
NAD Synthase (Glutamine-Hydrolysing) | ATP + Deamino-NAD+ + L-glutamine + H2O → AMP + L-glutamate + H+ + NAD+ + Diphosphate | cytosol | 6.3.5.1 | g.24393.CDS.223 | -
Nicotinate-nucleotide dimethylbenzimidazole phosphoribosyltransferase | 5,6-Dimethylbenzimidazole + Nicotinate D-ribonucleotide → N1-(5-Phospho-alpha-D-ribosyl)-5,6-dimethylbenzimidazole + H+ + Nicotinate | cytosol | 2.4.2.21 | - | -
nucleotide phosphatase | H+ + Nicotinate + alpha-D-Ribose 1-phosphate ⇌ Nicotinate D-ribonucleoside + phosphate | cytosol | 2.4.2.1 | g.24393.CDS.2391 | -
L-aspartate oxidase | L-aspartate + O2 → Hydrogen peroxide + H+ + Iminoaspartate | cytosol | 1.4.3.16 | 1123242.3.3737.peg | -
L-aspartate oxidase | L-aspartate + FMN → Reduced FMN + H+ + Iminoaspartate | cytosol | 1.4.3.16 | 1123242.3.peg.3737 | -
NAD Kinase | ATP + NAD+ → ADP + H+ + NADP+ | cytosol | 2.7.1.23 | g.24393.CDS.4551 | -
NAD kinase (dTTP) | dTTP + NAD+ → dTDP + H+ + NADP+ | cytosol | 2.7.1.23 | g.24393.CDS.4551 | -
nicotinamide-nucleotide adenylyltransferase | ATP + H+ + NMN → NAD+ + Diphosphate | cytosol | 2.7.7.1, 2.7.7.18 | g.24393.CDS.4310 | -
NMN phosphatase | ADP + H+ + NMN → ATP + N-Ribosylnicotinamide | cytosol | 3.1.3.2 | g.24393.CDS.6844 | -
Purine-Nucleoside Phosphorylase | phosphate + N-Ribosylnicotinamide ⇌ H+ + Nicotinamide + alpha-D-Ribose 1-phosphate | cytosol | 2.4.2.-, 2.4.2.1 | g.24393.CDS.2391 | -
nicotinamidase | H2O + Nicotinamide → Nicotinate + Ammonium | cytosol | 3.5.1.19 | g.24393.CDS.4392 | -
NAD(P) transhydrogenase (B-specific) | NAD+ + NADPH ⇌ NADH + NADP+ | cytosol | 1.6.1.1 | g.24393.CDS.7691 | -

Subsystem: NAD metabolism